Biotin biosynthesis in Clostridium gasigenes

Class: Cofactor biosynthesis. Proteins placed by automatic annotation (unreviewed entries).

Sub-pathway: 7,8-diaminononanoate from 8-amino-7-oxononanoate (SAM route)
Step 1 of 1: adenosylmethionine--8-amino-7-oxononanoate transaminase (EC 2.6.1.62). Genes: bioA (SAMN04488529_11849, A0A1H0VQV0)
  (8S)-8-amino-7-oxononanoate + S-adenosyl-L-methionine = S-adenosyl-4-methylsulfanyl-2-oxobutanoate + (7R,8S)-7,8-diammoniononanoate [RHEA:16861]

Sub-pathway: biotin from 7,8-diaminononanoate
Step 1 of 2: dethiobiotin synthase (EC 6.3.3.3). Genes: bioD (SAMN04488529_11848, A0A1H0VQB6)
  (7R,8S)-7,8-diammoniononanoate + CO2 + ATP = (4R,5S)-dethiobiotin + ADP + phosphate + 3 H(+) [RHEA:15805]
  (7R,8S)-8-amino-7-(carboxyamino)nonanoate + ATP = (4R,5S)-dethiobiotin + ADP + phosphate + H(+) [RHEA:63684]
Step 2 of 2: biotin synthase (EC 2.8.1.6). Genes: bioB (SAMN04488529_11847, A0A1H0VQS2)
  (4R,5S)-dethiobiotin + (sulfur carrier)-SH + 2 reduced [2Fe-2S]-[ferredoxin] + 2 S-adenosyl-L-methionine = (sulfur carrier)-H + biotin + 2 5'-deoxyadenosine + 2 L-methionine + 2 oxidized [2Fe-2S]-[ferredoxin] [RHEA:22060]
